MapMan bin: Protein biosynthesis > organelle translation machineries > mitochondrial ribosome > large subunit proteome > mtRPL20 component
Species: Chondrus crispus
Database: MapMan bin assignment (Mercator4 X4, Ensembl Plants 39)
Identifier: 17.6.1.1.18
Parent bin: Protein biosynthesis > organelle translation machineries > mitochondrial ribosome > large subunit proteome

Genes assigned to this bin (1):
- rpl20 (50S ribosomal protein L20)
